Organism: Sclerotinia borealis F-4128. Proteins placed by automatic annotation (unreviewed entries).

Sub-pathway: L-alanine and anthranilate from L-kynurenine
Step 1 of 1: kynureninase (EC 3.7.1.3). Genes: BNA5 (SBOR_8081, W9C462), BNA5 (SBOR_1864, W9CT24)
  L-kynurenine + H2O = anthranilate + L-alanine + H(+) [RHEA:16813]
  3-hydroxy-L-kynurenine + H2O = 3-hydroxyanthranilate + L-alanine + H(+) [RHEA:25143]

Pathway: L-kynurenine degradation (amino-acid degradation) in Sclerotinia borealis F-4128.
